Urea cycle in Ralstonia pseudosolanacearum GMI1000

Class: Nitrogen metabolism. Proteins placed by automatic annotation (unreviewed entries).

Sub-pathway: L-ornithine and urea from L-arginine
Step 1 of 1: arginase (EC 3.5.3.1). Genes: RSc0158 (Q8Y323)
  L-arginine + H2O = urea + L-ornithine [RHEA:20569]
